Glutamate metabolism in Enterococcus caccae ATCC BAA 1240
Subsystem of AGORA2 Enterococcus caccae ATCC BAA 1240, a genome-scale metabolic model of Enterococcus caccae ATCC BAA 1240, version 2.01. It holds 7 reactions and 10 genes.

reaction | equation | compartment | EC | gene rule | PMID
ALATA_D: D-alanine transaminase | 2-Oxoglutarate + D-alanine <=> D-Glutamate + Pyruvate | cytosol | 2.6.1.21 | g.30368.CDS.2800 | -
GLUR: glutamate racemase | D-Glutamate <=> L-glutamate | cytosol | 5.1.1.3 | 1158612.4.814.peg | -
GLNS: Glutamine Synthetase | ATP + L-glutamate + Ammonium => ADP + L-glutamine + H+ + phosphate | cytosol | 6.3.1.2 | 1158612.4.1479_18.peg | -
GLUOX: L-Glutamate:NADP+ oxidoreductase (transaminating) | 2 L-glutamate + NADP+ <=> 2-Oxoglutarate + L-glutamine + H+ + NADPH | cytosol | 1.4.1.13 | (g.30368.CDS.849 or g.30368.CDS.273) and unknown gene | -
GLUDy: glutamate dehydrogenase (NADP) | L-glutamate + H2O + NADP+ <=> 2-Oxoglutarate + H+ + NADPH + Ammonium | cytosol | 1.4.1.4 | 1158612.4.795_8.peg | -
GLUSx: glutamate synthase (NADH2) | 2-Oxoglutarate + L-glutamine + H+ + NADH => 2 L-glutamate + NAD+ | cytosol | 1.4.1.13 | 1158612.4.465_2.peg or 1158612.4.486_2.peg | -
GLUSy: glutamate synthase (NADPH) | 2-Oxoglutarate + L-glutamine + H+ + NADPH => 2 L-glutamate + NADP+ | cytosol | 1.4.1.13 | 1158612.3.peg.2799 or 1158612.3.peg.2820 | -